Organism: Salvia bowleyana
Source: MapMan bin assignment (PLAZA 5.0)

Genes assigned to this bin (14):
SalBow1G1006, SalBow1G1844, SalBow1G3589, SalBow2G3584, SalBow3G4218, SalBow5G3665, SalBow5G4208, SalBow6G3007, SalBow6G4099, SalBow6G6707, SalBow7G2933, SalBow7G3043, SalBow8G1066, SalBow8G1932

MapMan bin: Protein modification > phosphorylation > TKL protein kinase superfamily > protein kinase (LRR-II)
Identifier: 18.4.1.2
Parent bin: Protein modification > phosphorylation > TKL protein kinase superfamily
